Organism: Ostreococcus lucimarinus
Source: MapMan bin assignment (Mercator4 X4, Ensembl Plants 39)

Genes assigned to this bin (1):
- RPP1 (Cytolic 80S ribosomal protein P1; Cytosolic 60S large ribosomal subunit protein P1)

MapMan bin: Protein biosynthesis > cytosolic ribosome > large subunit (LSU) > LSU proteome component > RPP1 component
Identifier: 17.1.1.1.46
Parent bin: Protein biosynthesis > cytosolic ribosome > large subunit (LSU) > LSU proteome component
